Organism: Bradyrhizobium ivorense. Proteins placed by automatic annotation (unreviewed entries).

Member: glycine hydroxymethyltransferase (EC 2.1.2.1). Genes: glyA (CI1B_44090, A0A508TBA6)
  (6R)-5,10-methylene-5,6,7,8-tetrahydrofolate + glycine + H2O = (6S)-5,6,7,8-tetrahydrofolate + L-serine [RHEA:15481]
Member: glycine hydroxymethyltransferase (EC 2.1.2.1); D-alanine 2-hydroxymethyltransferase (EC 2.1.2.7). Genes: glyA2 (CI1B_57820, A0A508TLV1)
  (6R)-5,10-methylene-5,6,7,8-tetrahydrofolate + glycine + H2O = (6S)-5,6,7,8-tetrahydrofolate + L-serine [RHEA:15481]
  (6R)-5,10-methylene-5,6,7,8-tetrahydrofolate + D-alanine + H2O = 2-methylserine + (6S)-5,6,7,8-tetrahydrofolate [RHEA:10064]
Member: methylenetetrahydrofolate reductase (NADH) (EC 1.5.1.54); methylenetetrahydrofolate reductase [NAD(P)H] (EC 1.5.1.20). Genes: metF (CI1B_15450, A0A508SVA7)
  (6S)-5-methyl-5,6,7,8-tetrahydrofolate + NAD(+) = (6R)-5,10-methylene-5,6,7,8-tetrahydrofolate + NADH + H(+) [RHEA:19821]
Member: methenyltetrahydrofolate cyclohydrolase (EC 3.5.4.9); methylenetetrahydrofolate dehydrogenase (NADP(+)) (EC 1.5.1.5). Genes: folD_1 (CI1B_06020, A0A508SU14), folD_2 (CI1B_34210, A0A508T7J1)
  (6R)-5,10-methenyltetrahydrofolate + H2O = (6R)-10-formyltetrahydrofolate + H(+) [RHEA:23700]
  (6R)-5,10-methylene-5,6,7,8-tetrahydrofolate + NADP(+) = (6R)-5,10-methenyltetrahydrofolate + NADPH [RHEA:22812]

Pathway: tetrahydrofolate interconversion (one-carbon metabolism) in Bradyrhizobium ivorense.
